Organism: Triticum dicoccoides
Source: MapMan bin assignment (PLAZA 5.0)

Genes assigned to this bin (2):
- LOC119356877 (glutamyl-tRNA(Gln) amidotransferase subunit A, chloroplastic/mitochondrial-like)
- LOC119366125 (glutamyl-tRNA(Gln) amidotransferase subunit A, chloroplastic/mitochondrial)

MapMan bin: Protein biosynthesis > aminoacyl-tRNA synthetase activities > glutamyl-tRNA-dependent amidotransferase complex > component GatA
Identifier: 17.2.8.1
Parent bin: Protein biosynthesis > aminoacyl-tRNA synthetase activities > glutamyl-tRNA-dependent amidotransferase complex
